Organism: Terrihabitans soli. Proteins placed by automatic annotation (unreviewed entries).

Member: tRNA-guanosine(34) preQ1 transglycosylase (EC 2.4.2.29). Genes: tgt (IZ6_16530, A0A6S6QWL4)
  7-aminomethyl-7-carbaguanine + guanosine(34) in tRNA = 7-aminomethyl-7-carbaguanosine(34) in tRNA + guanine [RHEA:24104]
Member: S-adenosylmethionine:tRNA ribosyltransferase-isomerase (EC 2.4.99.17). Genes: queA (IZ6_16520, A0A6S6QSJ4)
  7-aminomethyl-7-carbaguanosine(34) in tRNA + S-adenosyl-L-methionine = epoxyqueuosine(34) in tRNA + adenine + L-methionine + 2 H(+) [RHEA:32155]
Member: epoxyqueuosine reductase (EC 1.17.99.6). Genes: IZ6_16640 (A0A6S6QPK7)
  epoxyqueuosine(34) in tRNA + AH2 = queuosine(34) in tRNA + A + H2O [RHEA:32159]

Pathway: tRNA-queuosine biosynthesis (trna modification) in Terrihabitans soli.
